Organism: Solanum lycopersicum
Source: MapMan bin assignment (MapMan store resource 539)

Genes assigned to this bin (5):
- LOC101252213 (receptor-like cytoplasmic kinase 176)
- LOC101253190 (probable serine/threonine-protein kinase PBL11)
- LOC101260038 (probable serine/threonine-protein kinase PBL9)
- LOC101262160 (probable serine/threonine-protein kinase PBL11)
- Solyc06g005500

MapMan bin: External stimuli response > pathogen > pattern-triggered immunity (PTI) network > bacterial elicitor response > FLS2-BAK1 flagellin receptor complex > dynamically associated protein kinase (BIK1)
Identifier: 26.9.1.1.1.3
Parent bin: External stimuli response > pathogen > pattern-triggered immunity (PTI) network > bacterial elicitor response > FLS2-BAK1 flagellin receptor complex
